Phosphatidylglycerol biosynthesis in Thiomicrospira cyclica ALM1

Class: Phospholipid metabolism. Proteins placed by automatic annotation (unreviewed entries).

Sub-pathway: phosphatidylglycerol from CDP-diacylglycerol
Step 2 of 2: phosphatidylglycerophosphatase (EC 3.1.3.27). Genes: Thicy_0677 (F6DC63)
  a 1,2-diacyl-sn-glycero-3-phospho-(1'-sn-glycero-3'-phosphate) + H2O = a 1,2-diacyl-sn-glycero-3-phospho-(1'-sn-glycerol) + phosphate [RHEA:33751]
